Chondroitin sulfate biosynthesis in Nannochloropsis salina CCMP1776

Class: Glycan metabolism. Proteins placed by automatic annotation (unreviewed entries).

Member: protein xylosyltransferase (EC 2.4.2.26). Genes: NSK_005012 (A0A4D9D392)
  L-seryl-[protein] + UDP-alpha-D-xylose = 3-O-(beta-D-xylosyl)-L-seryl-[protein] + UDP + H(+) [RHEA:50192]
